Organism: Corynebacterium liangguodongii. Proteins placed by automatic annotation (unreviewed entries).

Member: glycerol-3-phosphate dehydrogenase [NAD(P)(+)] (EC 1.1.1.94); glycerol-3-phosphate dehydrogenase (NAD(+)) (EC 1.1.1.8). Genes: gpsA (C3E79_04910, A0A2S0WDQ8)
  sn-glycerol 3-phosphate + NAD(+) = dihydroxyacetone phosphate + NADH + H(+) [RHEA:11092]
  sn-glycerol 3-phosphate + NADP(+) = dihydroxyacetone phosphate + NADPH + H(+) [RHEA:11096]

Pathway: glycerophospholipid metabolism (membrane lipid metabolism) in Corynebacterium liangguodongii.
